AGORA2 Anaerosalibacter massiliensis ND1: Reactions with no subsystem
Organism: Anaerosalibacter massiliensis ND1
9 reactions and 10 genes.

1. ATP synthase (four protons for one ATP), EC 3.6.3.14
   ADP [cytosol] + 4 H+ [extracellular space] + phosphate [cytosol] -> ATP [cytosol] + H2O [cytosol] + 3 H+ [cytosol]
   Genes: BN1059_RS01810 and BN1059_RS01825 and BN1059_RS01815 and BN1059_RS01830 and unknown genes and BN1059_RS01820 and unknown gene

2. NADH dehydrogenase (ubiquinone-8 ), EC 1.6.5.3
   H+ + NADH + Ubiquinone-8 -> NAD+ + Ubiquinol-8  (cytosol)
   Genes: BN1059_RS01195

3. NADH dehydrogenase (demethylmenaquinone-8 & 0 protons), EC 1.6.5.3
   2-Demethylmenaquinone 8 + H+ + NADH -> 2-Demethylmenaquinol 8 + NAD+  (cytosol)
   Genes: BN1059_RS01195

4. Nitrate reductase (Ubiquinol-8), EC 1.7.99.4
   2 H+ [cytosol] + Nitrate [cytosol] + Ubiquinol-8 [cytosol] -> H2O [cytosol] + 2 H+ [extracellular space] + Nitrite [cytosol] + Ubiquinone-8 [cytosol]
   Genes: BN1059_RS06635

5. nitrite Reductase (NADH), EC 1.7.1.15
   5 H+ + 3 NADH + Nitrite -> 2 H2O + 3 NAD+ + Ammonium  (cytosol)
   Genes: BN1059_RS06630 or BN1059_RS06625 or (unknown gene and BN1059_RS06635 and BN1059_RS08385)

6. Nitrite reductase (NADP), EC 1.7.1.4
   5 H+ + 3 NADPH + Nitrite -> 2 H2O + 3 NADP+ + Ammonium  (cytosol)
   Genes: BN1059_RS08385 or BN1059_RS06630 or BN1059_RS06625

7. NADH dehydrogenase (menaquinone-8 & 0 protons), EC 1.6.5.3
   H+ + Menaquinone 8 + NADH -> Menaquinol 8 + NAD+  (cytosol)
   Genes: BN1059_RS01195

8. Nitrate reductase (Menaquinol-8), EC 1.7.99.4
   2 H+ [cytosol] + Menaquinol 8 [cytosol] + Nitrate [cytosol] -> H2O [cytosol] + 2 H+ [extracellular space] + Menaquinone 8 [cytosol] + Nitrite [cytosol]
   Genes: BN1059_RS08385 or BN1059_RS06635

9. bio1
   0.0079397 10-Formyltetrahydrofolate + 0.0079397 2-Demethylmenaquinone 8 + 0.0079397 5-Methyltetrahydrofolate + 0.0079397 acyl carrier protein + 0.0018061 Peptidoglycan polymer (n subunits) + 0.0079397 Adenosylcobalamin + 0.0018061 Anteisoheptadecanoyllipoteichoic acid (n=24), linked, unsubstituted + 0.0018061 Anteisoheptadecanoyllipoteichoic acid (n=24), linked, N-acetyl-D-glucosamine + 0.0018061 Anteisoheptadecanoyllipoteichoic acid (n=24), linked, D-alanine substituted + 0.0018061 Anteisoheptadecanoyllipoteichoic acid (n=24), linked, glucose substituted + 0.26756 L-alanine + 0.0079397 S-Adenosyl-L-methionine + 0.1934 L-arginine + 0.14833 L-asparagine + 0.14833 L-aspartate + 41.2914 ATP + 0.0079397 calcium(2+) + 0.0079397 Chloride + 0.0085871 cardiolipin (tetraoctadecanoyl, n-C18:0) + 0.0085871 cardiolipin (14-methyl-hexadecanoyl, anteiso-C17) + 0.0085871 cardiolipin (15-methyl-hexadecanoyl, iso-C17) + 0.0079397 CoA + 0.0079397 Co2+ + 0.026124 CTP + 0.0079397 Cu2+ + 0.056954 L-cysteine + 0.018896 dATP + 0.0079831 dCTP + 0.0079831 dGTP + DNA replication + 0.018896 dTTP + 0.0079397 FAD + 0.0079397 Fe2+ + 0.0079397 Fe3+ + 0.261 L-glutamine + 0.261 L-glutamate + 0.40933 Glycine + 0.0018061 glycerol teichoic acid (n=45), linked, unsubstituted + 0.0018061 glycerol teichoic acid (n=45), linked, D-ala substituted + 0.0018061 glycerol teichoic acid (n=45), linked, glucose substituted + 0.0079397 Reduced glutathione + 0.042403 GTP + 41.257 H+ + 0.081948 L-histidine + 0.0018061 Isoheptadecanoyllipoteichoic acid (n=24), linked, unsubstituted + 0.0018061 Isoheptadecanoyllipoteichoic acid (n=24), linked, N-acetyl-D-glucosamine + 0.0018061 Isoheptadecanoyllipoteichoic acid (n=24), linked, D-alanine substituted + 0.0018061 Isoheptadecanoyllipoteichoic acid (n=24), linked, glucose substituted + 0.27043 L-isoleucine + 0.0079397 potassium + 0.34746 L-leucine + 0.3237 L-lysine + 0.1135 L-methionine + 0.0079397 magnesium + 0.0079397 Mn2+ + 0.0079397 Menaquinone 8 + 0.0079397 NAD+ + 0.0079397 NADP+ + 0.0085871 phosphatidylethanolamine (dioctadecanoyl, n-C18:0) + 0.0085871 Phosphatidylethanolamine (14-methyl-hexadecanoyl, anteiso-C17) + 0.0085871 Phosphatidylethanolamine (15-methyl-hexadecanoyl, iso-C17) + 0.0085871 Phosphatidylglycerol (dioctadecanoyl, n-C18:0) + 0.0085871 Phosphatidylglycerol (14-methyl-hexadecanoyl, anteiso-C17) + 0.0085871 Phosphatidylglycerol (15-methyl-hexadecanoyl, iso-C17) + 0.17619 L-phenylalanine + 0.0079397 Protoheme + 0.16103 L-proline + Protein biosynthesis + 0.0079397 Putrescine + 0.0079397 Pyridoxal 5-phosphate + 0.0079397 Ubiquinone-8 + 0.0079397 Riboflavin + RNA transcription + 0.21675 L-serine + 0.0079397 Siroheme + 0.0079397 sulfate + 0.0079397 Spermidine + 0.0018061 Stearoyllipoteichoic acid (n=24), linked, unsubstituted + 0.0018061 Stearoyllipoteichoic acid (n=24), linked, N-acetyl-D-glucosamine + 0.0018061 Stearoyllipoteichoic acid (n=24), linked, D-alanine substituted + 0.0018061 Stearoyllipoteichoic acid (n=24), linked, glucose substituted + 0.0018061 minor teichoic acid (acetylgalactosamine glucose phosphate, n=30) + 0.0079397 5,6,7,8-Tetrahydrofolate + 0.0079397 Thiamine diphosphate + 0.18684 L-threonine + 0.054496 L-tryptophan + 0.11104 L-tyrosine + 0.0018061 Undecaprenyl diphosphate + 0.028225 UTP + 0.30772 L-valine + 0.0079397 Zinc -> 0.0072242 Peptidoglycan polymer (n-1 subunits) + 41.257 ADP + 0.0079397 apoprotein + Produced biomass + 0.0079397 Cobinamide + 0.0079397 5,6-Dimethylbenzimidazole + 45.354 H2O + 41.2491 phosphate + 0.1849 Diphosphate  (cytosol)

Genes: BN1059_RS01810, BN1059_RS01825, BN1059_RS01815, BN1059_RS01830, BN1059_RS01820, BN1059_RS01195, BN1059_RS06635, BN1059_RS08385, BN1059_RS06630, BN1059_RS06625